# Cell cycle organisation > mitosis and meiosis > chromosome segregation > centromere assembly and maintenance > histone H3 variant (CENH3)

Organism: Utricularia gibba
Source: MapMan bin assignment (PLAZA 5.0)

Genes assigned to this bin (1):
- unitig_699.g19799

Identifier: 13.3.2.2.3
Parent bin: Cell cycle organisation > mitosis and meiosis > chromosome segregation > centromere assembly and maintenance
